Galactose metabolism in Rhizopus stolonifer

Class: Carbohydrate metabolism. Proteins placed by automatic annotation (unreviewed entries).

Member: galactokinase (EC 2.7.1.6). Genes: GAL1_2 (CU098_009676, A0A367JTF8), GAL1_1 (CU098_000561, A0A367KKA4)
  alpha-D-galactose + ATP = alpha-D-galactose 1-phosphate + ADP + H(+) [RHEA:13553]
Member: UDP-glucose--hexose-1-phosphate uridylyltransferase (EC 2.7.7.12). Genes: GAL7_2 (CU098_006155, A0A367IKT2), GAL7_3 (CU098_006306, A0A367J688), GAL7_1 (CU098_004247, A0A367KA02)
  alpha-D-galactose 1-phosphate + UDP-alpha-D-glucose = alpha-D-glucose 1-phosphate + UDP-alpha-D-galactose [RHEA:13989]
Member: UDP-glucose 4-epimerase (EC 5.1.3.2). Genes: CU098_003377 (A0A367IM69)
  UDP-alpha-D-glucose = UDP-alpha-D-galactose [RHEA:22168]
